AMP biosynthesis via salvage pathway in Kordia algicida OT-1

Class: Purine metabolism. Proteins placed by automatic annotation (unreviewed entries).

Sub-pathway: AMP from ADP
Step 1 of 1: adenylate kinase (EC 2.7.4.3). Genes: adk (KAOT1_21272, A9DML4)
  AMP + ATP = 2 ADP [RHEA:12973]
